Pathway: Mycolic acid biosynthesis - Pseudochrobactrum algeriensis
KEGG pathway pscq00074
Organism: Pseudochrobactrum algeriensis (Prokaryotes > Bacteria > Alphaproteobacteria > Pseudochrobactrum)
Derived from the reference map by orthology, which does not show that the pathway is active here.
Only part of this genome's gene assignments is listed here.
Class: Metabolism > Lipid metabolism

Reactions:
Malonyl-CoA + Acyl-carrier protein => Malonyl-[acyl-carrier protein]. Malonyl-CoA + Acyl-carrier protein <=> CoA + Malonyl-[acyl-carrier protein] (R01626, EC 2.3.1.39). Catalysed by [acyl-carrier-protein] S-malonyltransferase: fabD (KHQ08_06620).
Apo-[acyl-carrier protein] => Acyl-carrier protein. CoA + Apo-[acyl-carrier protein] <=> Adenosine 3',5'-bisphosphate + Acyl-carrier protein (R01625, EC 2.7.8.7). Catalysed by holo-[acyl-carrier protein] synthase: acpS (KHQ08_06385).
